L-kynurenine degradation in Botrytis tulipae

Class: Amino-acid degradation. Proteins placed by automatic annotation (unreviewed entries).

Sub-pathway: L-alanine and anthranilate from L-kynurenine
Step 1 of 1: kynureninase (EC 3.7.1.3). Genes: BNA5 (BTUL_0060g00680, A0A4Z1ESJ8)
  L-kynurenine + H2O = anthranilate + L-alanine + H(+) [RHEA:16813]
  3-hydroxy-L-kynurenine + H2O = 3-hydroxyanthranilate + L-alanine + H(+) [RHEA:25143]
Step 1 of 1: kynureninase (EC 3.7.1.3). Genes: BNA5 (BTUL_0066g00160, A0A4Z1EXR3)
  3-hydroxy-L-kynurenine + H2O = 3-hydroxyanthranilate + L-alanine + H(+) [RHEA:25143]
  L-kynurenine + H2O = anthranilate + L-alanine + H(+) [RHEA:16813]
